L-proline degradation into L-glutamate in Aptenodytes forsteri

Class: Amino-acid degradation. Proteins placed by automatic annotation (unreviewed entries).

Sub-pathway: L-glutamate from L-proline
Step 2 of 2: L-glutamate gamma-semialdehyde dehydrogenase (EC 1.2.1.88). Genes: AS27_12925 (A0A087QKY1)
  L-glutamate 5-semialdehyde + NAD(+) + H2O = L-glutamate + NADH + 2 H(+) [RHEA:30235]
